Chorismate biosynthesis in Salmonella enterica subsp. enterica serovar Typhimurium str. SL1344

Class: Metabolic intermediate biosynthesis. Proteins placed by automatic annotation (unreviewed entries).

Sub-pathway: chorismate from D-erythrose 4-phosphate and phosphoenolpyruvate
Step 1 of 7: 3-deoxy-7-phosphoheptulonate synthase (EC 2.5.1.54). Genes: aroG (SL1344_0737, A0A0H3N9P8), aroH (SL1344_1281, A0A0H3NG30), aroF (SL1344_2628, A0A0H3NQ41)
  D-erythrose 4-phosphate + phosphoenolpyruvate + H2O = 7-phospho-2-dehydro-3-deoxy-D-arabino-heptonate + phosphate [RHEA:14717]
Step 2 of 7: 3-dehydroquinate synthase (EC 4.2.3.4). Genes: aroB (SL1344_3453, A0A0H3NGW9)
  7-phospho-2-dehydro-3-deoxy-D-arabino-heptonate = 3-dehydroquinate + phosphate [RHEA:21968]
Step 3 of 7: 3-dehydroquinate dehydratase (EC 4.2.1.10). Genes: aroD (SL1344_1292, A0A0H3NB28)
  3-dehydroquinate = 3-dehydroshikimate + H2O [RHEA:21096]
Step 4 of 7: shikimate dehydrogenase (NADP(+)) (EC 1.1.1.25). Genes: aroE (SL1344_3368, A0A0H3NGM8)
  shikimate + NADP(+) = 3-dehydroshikimate + NADPH + H(+) [RHEA:17737]
Step 4 of 7: shikimate dehydrogenase (NADP(+)) (EC 1.1.1.25); quinate/shikimate dehydrogenase [NAD(P)(+)] (EC 1.1.1.282); quinate/shikimate dehydrogenase (NAD(+)) (EC 1.1.1.24). Genes: aroE (SL1344_1293, A0A0H3NKS0)
  shikimate + NADP(+) = 3-dehydroshikimate + NADPH + H(+) [RHEA:17737]
  shikimate + NAD(+) = 3-dehydroshikimate + NADH + H(+) [RHEA:17741]
  L-quinate + NAD(+) = 3-dehydroquinate + NADH + H(+) [RHEA:22364]
  L-quinate + NADP(+) = 3-dehydroquinate + NADPH + H(+) [RHEA:18425]
Step 5 of 7: shikimate kinase (EC 2.7.1.71). Genes: aroL (SL1344_0383, A0A0H3N8Q0), aroK (SL1344_3454, A0A0H3NMJ5)
  shikimate + ATP = 3-phosphoshikimate + ADP + H(+) [RHEA:13121]
Step 6 of 7: 3-phosphoshikimate 1-carboxyvinyltransferase (EC 2.5.1.19). Genes: aroA (SL1344_0915, A0A0H3NBJ7)
  3-phosphoshikimate + phosphoenolpyruvate = 5-O-(1-carboxyvinyl)-3-phosphoshikimate + phosphate [RHEA:21256]
Step 7 of 7: chorismate synthase (EC 4.2.3.5). Genes: aroC (SL1344_2353, A0A0H3NE10)
  5-O-(1-carboxyvinyl)-3-phosphoshikimate = chorismate + phosphate [RHEA:21020]
